Upstream protein: Gk
Organism: Mus musculus (translated from human by orthology)
Modification: phosphorylation
Evidence: text mining, prediction, high-throughput screens or automatic expansion of pathway diagrams; not curated as such by hand; the effect may be indirect
Protein name: Glycerol kinase

Proteins and sites reported downstream:
Gsk3b: Ser9 [REACH; PMID 28591721]